Phosphatidylglycerol biosynthesis in Vibrio genomosp. F6 str. FF-238

Class: Phospholipid metabolism. Proteins placed by automatic annotation (unreviewed entries).

Sub-pathway: phosphatidylglycerol from CDP-diacylglycerol
Step 2 of 2: phosphatidylglycerophosphatase (EC 3.1.3.27). Genes: A130_09135 (A0A1E5CLT6)
  a 1,2-diacyl-sn-glycero-3-phospho-(1'-sn-glycero-3'-phosphate) + H2O = a 1,2-diacyl-sn-glycero-3-phospho-(1'-sn-glycerol) + phosphate [RHEA:33751]
